Path2Models BMID000000141850: Nitrogen metabolism
Organism: Pseudomonas syringae pv. phaseolicola (strain 1448A / Race 6)
16 reactions and 19 genes.
The model assigns no subsystems; reactions are grouped by the KEGG pathway of their KEGG reaction, so a group may be only a fragment of its pathway. Arrows are two-way because the pipeline did not curate directions.

reaction | equation | compartment | EC | gene rule | PMID
L-Glutamate:ammonia ligase (ADP-forming) | H(+) + L-glutamine zwitterion + ADP + phosphate <-> NH4(+) + ATP + L-glutamate | intracellular | 6.3.1.2 | PSPPH_2916 or PSPPH_3419 or PSPPH_4847 or PSPPH_4897 or PSPPH_4898 or PSPPH_2883 | -
L-Glutamate:NADP+ oxidoreductase (transaminating) | H(+) + 2-oxoglutarate + L-glutamine zwitterion + NADPH <-> NADP(+) + 2 L-glutamate | intracellular | 1.4.1.13 | PSPPH_0398 or PSPPH_0400 or PSPPH_2453 or PSPPH_3560 or PSPPH_1509 | -
L-glutamate:NAD+ oxidoreductase (transaminating) | H(+) + NADH(2-) + 2-oxoglutarate + L-glutamine zwitterion <-> NAD(+) + 2 L-glutamate | intracellular | 1.4.1.14 | PSPPH_0398 or PSPPH_0400 or PSPPH_2453 or PSPPH_3560 or PSPPH_1509 | -
L-glutamate:NAD+ oxidoreductase (deaminating) | H2O + NAD(+) + L-glutamate <-> H(+) + NADH(2-) + NH4(+) + 2-oxoglutarate | intracellular | 1.4.1.2, 1.4.1.3, 1.4.1.4 | PSPPH_3560 or PSPPH_0398 or PSPPH_0400 or PSPPH_2453 | -
L-Glutamate:NADP+ oxidoreductase (deaminating) | H2O + NADP(+) + L-glutamate <-> H(+) + NH4(+) + 2-oxoglutarate + NADPH | intracellular | 1.4.1.13, 1.4.1.2, 1.4.1.3, 1.4.1.4 | PSPPH_0398 or PSPPH_0400 or PSPPH_2453 or PSPPH_3560 | -
NIRBD-RXN.c | 5 H(+) + 3 NADH(2-) + nitrite <-> NH4(+) + 2 H2O + 3 NAD(+) | intracellular | 1.6.6.-, 1.7.1.4 | PSPPH_2071 or PSPPH_3012 | -
nitrite:NAD+ oxidoreductase | H(+) + NADH(2-) + nitrate <-> nitrite + H2O + NAD(+) | intracellular | 1.17.3.2, 1.7.1.1, 1.7.1.2 | PSPPH_2070 | -
nitrite:acceptor oxidoreductase | nitrite + H2O + an oxidized electron acceptor <-> nitrate + AH2 | intracellular | 1.7.99.4 | PSPPH_2070 | -
nitrite:ferredoxin oxidoreductase | nitrite + 2 oxidized ferredoxin + H2O <-> 2 reduced ferredoxin + nitrate | intracellular | 1.7.7.2 | PSPPH_2070 | -
Ammonia:ferredoxin oxidoreductase | 7 H(+) + nitrite + 6 reduced ferredoxin <-> NH4(+) + 6 oxidized ferredoxin + 2 H2O | intracellular | 1.7.7.1 | PSPPH_2071 or PSPPH_3012 | -
Nitrite reductase (NAD(P)H) | 5 H(+) + nitrite + 3 NADPH <-> NH4(+) + 2 H2O + 3 NADP(+) | intracellular | 1.7.1.4 | PSPPH_2071 or PSPPH_3012 | -
nitrite:NADP+ oxidoreductase | H(+) + nitrate + NADPH <-> nitrite + H2O + NADP(+) | intracellular | 1.7.1.1, 1.7.1.2, 1.7.1.3 | PSPPH_2070 | -
ethylnitronate:oxygen 2-oxidoreductase (nitrite-forming) | H(+) + nitrite + H2O + flavin mononucleotide + acetaldehyde <-> FMNH2 + nitroethane + dioxygen | intracellular | 1.13.12.16 | PSPPH_2163 or PSPPH_2406 | -
ammonia:ferricytochrome-c oxidoreductase | 6 H(+) + nitrite + 6 ferrocytochrome c <-> NH4(+) + 2 H2O + 6 ferricytochrome c | intracellular | 1.7.2.2 | PSPPH_2071 or PSPPH_3012 | -
carbonate hydro-lyase (carbon-dioxide-forming) | H(+) + bicarbonate <-> CO(2) + H2O | intracellular | 1.6.5.4, 4.2.1.1 | PSPPH_0275 or PSPPH_0890 | -
Cyanate C-N-lyase | H(+) + CO(2) + carbamate <-> H(+) + isocyanic acid + bicarbonate | intracellular | 4.2.1.104 | PSPPH_3410 | -

Genes: PSPPH_0398, PSPPH_0400, PSPPH_2453, PSPPH_3560, PSPPH_1509, PSPPH_2916, PSPPH_3419, PSPPH_4847, PSPPH_4897, PSPPH_4898, PSPPH_2883, PSPPH_2070, PSPPH_2163, PSPPH_2406, PSPPH_2071, PSPPH_3012, PSPPH_0275, PSPPH_0890, PSPPH_3410